A KEGG organism pathway
Organism: Petrocella atlantisensis (Prokaryotes > Bacteria > Clostridia > Petrocella)
Derived from the reference map by orthology, which does not show that the pathway is active here.

Interactions and regulation (reference wiring, genes placed by orthology)
- Key: -> activation, -| inhibition, => induced expression, =| repressed expression, --- binding, -+- dissociation, ..> indirect effect, -/- lost interaction, ... state change.
- cheA/PATL70BA_0676 [cheA]/PATL70BA_3079 [cheA] -> cheY group (cheY, PATL70BA_1547 [cheY], PATL70BA_3076 [cheY], PATL70BA_3086 [cheY]); cheB/PATL70BA_2452 [cheBR] (phosphorylation)
- cheB/PATL70BA_2452 [cheBR] -> PATL70BA_0233 [mcp]/PATL70BA_3081 [mcp] (demethylation, inhibition)
- PATL70BA_0233 [mcp]/PATL70BA_3081 [mcp] -> the complex of PATL70BA_3080 [cheW] + cheA/PATL70BA_0676 [cheA]/PATL70BA_3079 [cheA]
- cheY group ..> the complex of fliY + fliG
- cheY group -+- PATL70BA_0443 [cheC]
- PATL70BA_0443 [cheC] --- cheD/PATL70BA_3084 [cheD]
- cheD/PATL70BA_3084 [cheD] -> PATL70BA_0233 [mcp]/PATL70BA_3081 [mcp]
- the complex of fliY + fliG ..> the complex of ytxD + PATL70BA_0460 [motB]
- cheR/PATL70BA_2452 [cheBR] -> PATL70BA_0233 [mcp]/PATL70BA_3081 [mcp] (methylation, inhibition)
- fliY -| cheY group (dephosphorylation)
- D-Ribose -> PATL70BA_0872 [rbsB] group (PATL70BA_0872 [rbsB], PATL70BA_1900 [rbsB], PATL70BA_2157 [rbsB], PATL70BA_2399 [rbsB], PATL70BA_2443 [rbsB], PATL70BA_2978 [rbsB])

Genes
- cheR (PATL70BA_0275): methyl-accepting chemotaxis proteins (MCPs) methyltransferase [K00575; EC 2.1.1.80]
- cheR (PATL70BA_3082): Chemotaxis protein methyltransferase [K00575; EC 2.1.1.80]
- fliG (PATL70BA_0471): flagellar motor switch protein FliG [K02410]
- fliY (PATL70BA_0457): flagellar motor switch protein FliN [K02417]
- ytxD (PATL70BA_0461): Uncharacterized 29.3 kDa protein in ccpA 3'region [K02556]
- PATL70BA_0460: Chemotaxis protein [K02557]
- PATL70BA_0233: conserved protein of unknown function [K03406]
- PATL70BA_3081: Putative sensory transducer protein (modular protein) [K03406]
- cheA (PATL70BA_0445): chemotactic two-component sensor histidine kinase [K03407; EC 2.7.13.3]
- PATL70BA_0676: conserved membrane protein of unknown function [K03407; EC 2.7.13.3]
- PATL70BA_3079: Chemotaxis protein CheA [K03407; EC 2.7.13.3]
- PATL70BA_3080: Chemotaxis protein CheW [K03408]
- PATL70BA_0443: CheY-P-specific phosphatase CheC [K03410]
- cheD (PATL70BA_0442): sequence specific deamidase required for methylation of methyl-accepting chemotaxis proteins (MCPs) by CheR [K03411; EC 3.5.1.44]
- PATL70BA_3084: Protein-glutamine glutaminase [K03411; EC 3.5.1.44]
- cheB (PATL70BA_0446): methyl-accepting chemotaxis proteins (MCP)-glutamate methylesterase [K03412; EC 3.1.1.61, 3.5.1.44]
- cheB (PATL70BA_3083): Chemotaxis response regulator protein-glutamate methylesterase 2 [K03412; EC 3.1.1.61, 3.5.1.44]
- cheY (PATL70BA_0456): regulator of chemotaxis and motility [K03413]
- cheY (PATL70BA_0677): Chemotaxis protein CheY [K03413]
- cheY (PATL70BA_0839): Chemotaxis protein CheY [K03413]
- PATL70BA_1547: conserved protein of unknown function [K03413]
- PATL70BA_3076: Response regulator [K03413]
- cheY (PATL70BA_3078): regulator of chemotaxis and motility [K03413]
- PATL70BA_3086: Response regulator [K03413]
- cheY (PATL70BA_3417): regulator of chemotaxis and motility [K03413]
- PATL70BA_0872: D-ribose ABC transporter substrate-binding protein [K10439]
- PATL70BA_1900: RbsB protein [K10439]
- PATL70BA_2157: ribose ABC transporter (ribose-binding lipoprotein) (modular protein) [K10439]
- PATL70BA_2399: conserved exported protein of unknown function [K10439]
- PATL70BA_2443: Sugar ABC transporter substrate-binding protein [K10439]
- PATL70BA_2978: Sugar ABC transporter substrate-binding protein [K10439]
- PATL70BA_2452: Protein-glutamate methylesterase [K13924; EC 2.1.1.80, 3.1.1.61]

The pathway described above: Bacterial chemotaxis - Petrocella atlantisensis
KEGG pathway cbar02030
Class: Cellular Processes > Cell motility

Chemotaxis is the process by which cells sense chemical gradients in their environment and then move towards more favorable conditions. In chemotaxis, events at the receptors control autophosphorylation of the CheA histidine kinase, and the phosphohistidine is the substrate for the response regulator CheY, which catalyzes the transfer of the phosphoryl group to a conserved aspartate. The resulting CheY-P can interact with the switch mechanism in the motor. This interaction causes a change in behavior, such as in direction or speed of rotation of flagella.
